L-histidine degradation into L-glutamate in Actinoplanes regularis

Class: Amino-acid degradation. Proteins placed by automatic annotation (unreviewed entries).

Sub-pathway: N-formimidoyl-L-glutamate from L-histidine
Step 1 of 3: histidine ammonia-lyase (EC 4.3.1.3). Genes: SAMN06264365_109246 (A0A239BHU3)
  L-histidine = trans-urocanate + NH4(+) [RHEA:21232]
Step 2 of 3: urocanate hydratase (EC 4.2.1.49). Genes: hutU (SAMN06264365_109242, A0A239BHH2)
  4-imidazolone-5-propanoate = trans-urocanate + H2O [RHEA:13101]
Step 3 of 3: imidazolonepropionase (EC 3.5.2.7). Genes: hutI (SAMN06264365_109245, A0A239BI62)
  4-imidazolone-5-propanoate + H2O = N-formimidoyl-L-glutamate [RHEA:23660]
